Organism: Triticum spelta subsp. spelta

Inferred computationally, by protein orthology, from the curated rice pathway; names of forms and residue numbers follow that pathway's proteins.

Steps (the source gives no order):

Step 1. Lipoxygenase
LINA + O2 -> 13-HPOD
Compartment: cytosol
Where:
  LINA = linoleic acid
  13-HPOD = 13(S)-HPODE

Step 2. O2+linolenate->13-HPOT
ALA + O2 -> 13-HPOT
Compartment: cytosol
Catalyst: Linoleate 13S-lipoxygenase., linoleate 13S-lipoxygenase activity (EC 1.13.11.12)
Where:
  ALA = alpha-linolenic acid
  13-HPOT = (9Z,11E,13S,15Z)-13-hydroperoxyoctadeca-9,11,15-trienoic acid
  Linoleate 13S-lipoxygenase. = any of Homologues of lipoxygenase protein (LOC_OS03G08220.1), Homologues of lipoxygenase protein (LOC_OS04G37430.1), Homologues of lipoxygenase (LOC_OS02G10120.1), Homologues of lipoxygenase (LOC_OS08G39850.1), Homologues of lipoxygenase 2.1 (LOC_OS12G37260.1)
  Homologues of lipoxygenase protein (LOC_OS03G08220.1) = any of TraesTSP4B01G315200, TraesTSP4D01G312700, TraesTSP4A01G009400
  Homologues of lipoxygenase protein (LOC_OS04G37430.1) = any of TraesTSP2B01G365300, TraesTSP2A01G341000, TraesTSP2D01G343600
  Homologues of lipoxygenase (LOC_OS02G10120.1) = any of TraesTSP6B01G209800, TraesTSP6A01G140000, TraesTSP6D01G162400
  Homologues of lipoxygenase (LOC_OS08G39850.1) = any of TraesTSP7A01G266800, TraesTSP7B01G164300, TraesTSP7D01G272900, TraesTSP4D01G370100
  Homologues of lipoxygenase 2.1 (LOC_OS12G37260.1) = any of TraesTSP5A01G006200, TraesTSP6D01G011500, TraesTSP5D01G014200, TraesTSP5D01G047300, TraesTSP5B01G036900, TraesTSP5B01G007200
Follows, from another pathway: a phosphatidylcholine+H2O->a 1-acyl-2-lyso-glycerophosphocholine+linolenate

Members (19): TraesTSP2A01G341000, TraesTSP2B01G365300, TraesTSP2D01G343600, TraesTSP4A01G009400, TraesTSP4B01G315200, TraesTSP4D01G312700, TraesTSP4D01G370100, TraesTSP5A01G006200, TraesTSP5B01G007200, TraesTSP5B01G036900, TraesTSP5D01G014200, TraesTSP5D01G047300, TraesTSP6A01G140000, TraesTSP6B01G209800, TraesTSP6D01G011500, TraesTSP6D01G162400, TraesTSP7A01G266800, TraesTSP7B01G164300, TraesTSP7D01G272900

These steps make up the pathway: 13-LOX and 13-HPL pathway
Plant Reactome R-TSP-1119618; GO: lipoxygenase pathway (GO:0019372)

Part of: Secondary metabolism